Cytoskeleton organisation > microtubular network > alpha-beta-Tubulin heterodimer > component alpha-Tubulin
Saccharum spontaneum, MapMan bin assignment (PLAZA 5.0)

Identifier: 20.1.1.1
Parent bin: Cytoskeleton organisation > microtubular network > alpha-beta-Tubulin heterodimer

Genes assigned to this bin (12):
Sspon.01G0007630-2C Sspon.01G0007630-3D Sspon.01G0027630-1A Sspon.01G0027630-1P Sspon.01G0027630-2D Sspon.01G0027630-2P Sspon.01G0027670-2B Sspon.01G0029070-1A Sspon.01G0029070-2D Sspon.02G0004590-1A Sspon.02G0004590-2B Sspon.02G0004590-3C
